Pathway: Amino sugar and nucleotide sugar metabolism - Chloracidobacterium thermophilum
KEGG pathway ctm00520
Organism: Chloracidobacterium thermophilum (Prokaryotes > Bacteria > Acidobacteriota > Chloracidobacterium)
The steps and any description are KEGG's general ones. This genome's genes are matched to them by orthology.
Class: Metabolism > Glycan biosynthesis and metabolism

UDP-MurNAc biosynthesis, Fru-6P => UDP-MurNAc (module M00995, complete in this genome)
Step 1: D-Fructose 6-phosphate => D-Glucosamine 6-phosphate. L-Glutamine + D-Fructose 6-phosphate <=> L-Glutamate + D-Glucosamine 6-phosphate (R00768, EC 2.6.1.16). Catalysed by glutamine---fructose-6-phosphate transaminase (isomerizing): Cabther_A2215.
Step 2: D-Glucosamine 6-phosphate <=> alpha-D-Glucosamine 1-phosphate. alpha-D-Glucosamine 1-phosphate <=> D-Glucosamine 6-phosphate (R02060, EC 5.4.2.10). Catalysed by phosphoglucosamine mutase: Cabther_A0218.
Step 3: alpha-D-Glucosamine 1-phosphate => N-Acetyl-alpha-D-glucosamine 1-phosphate. Acetyl-CoA + alpha-D-Glucosamine 1-phosphate <=> CoA + N-Acetyl-alpha-D-glucosamine 1-phosphate (R05332, EC 2.3.1.157). Catalysed by bifunctional UDP-N-acetylglucosamine pyrophosphorylase / glucosamine-1-phosphate N-acetyltransferase: Cabther_A0219.
Step 4: N-Acetyl-alpha-D-glucosamine 1-phosphate => UDP-N-acetyl-alpha-D-glucosamine. UTP + N-Acetyl-alpha-D-glucosamine 1-phosphate <=> Diphosphate + UDP-N-acetyl-alpha-D-glucosamine (R00416, EC 2.7.7.23). Catalysed by bifunctional UDP-N-acetylglucosamine pyrophosphorylase / glucosamine-1-phosphate N-acetyltransferase: Cabther_A0219.
Step 5: UDP-N-acetyl-alpha-D-glucosamine => UDP-N-acetyl-3-(1-carboxyvinyl)-D-glucosamine. Phosphoenolpyruvate + UDP-N-acetyl-alpha-D-glucosamine <=> UDP-N-acetyl-3-(1-carboxyvinyl)-D-glucosamine + Orthophosphate (R00660, EC 2.5.1.7). Catalysed by UDP-N-acetylglucosamine 1-carboxyvinyltransferase: Cabther_A2128.
Step 6: UDP-N-acetyl-3-(1-carboxyvinyl)-D-glucosamine => UDP-N-acetylmuramate. UDP-N-acetylmuramate + NAD+ <=> UDP-N-acetyl-3-(1-carboxyvinyl)-D-glucosamine + NADH + H+ (R03191, EC 1.3.1.98). Catalysed by UDP-N-acetylmuramate dehydrogenase: Cabther_A0641. Alternatively: UDP-N-acetylmuramate + NADP+ <=> UDP-N-acetyl-3-(1-carboxyvinyl)-D-glucosamine + NADPH + H+ (R03192, EC 1.3.1.98). Catalysed by UDP-N-acetylmuramate dehydrogenase: Cabther_A0641.

GDP-Man biosynthesis, Fru-6P => GDP-Man (module M01000, complete in this genome)
Step 1: D-Fructose 6-phosphate <=> D-Mannose 6-phosphate. D-Mannose 6-phosphate <=> D-Fructose 6-phosphate (R00772, EC 5.3.1.8). Catalysed by mannose-6-phosphate isomerase: Cabther_B0549.
Step 2: D-Mannose 6-phosphate <=> D-Mannose 1-phosphate (R01818, EC 5.4.2.8). Catalysed by mannose-1-phosphate guanylyltransferase / phosphomannomutase: Cabther_A1087.
Step 3: D-Mannose 1-phosphate <=> GDP-mannose. GTP + D-Mannose 1-phosphate <=> Diphosphate + GDP-mannose (R00885, EC 2.7.7.13). Catalysed by mannose-1-phosphate guanylyltransferase / phosphomannomutase: Cabther_A1087.

UDP-Gal biosynthesis, Gal => UDP-Gal (module M00554, complete in this genome)
Step 1: alpha-D-Galactose => alpha-D-Galactose 1-phosphate. ATP + alpha-D-Galactose <=> ADP + alpha-D-Galactose 1-phosphate (R01092, EC 2.7.1.6). Catalysed by galactokinase: Cabther_B0361.
Step 2: alpha-D-Galactose 1-phosphate <=> UDP-alpha-D-galactose. UDP-glucose + alpha-D-Galactose 1-phosphate <=> D-Glucose 1-phosphate + UDP-alpha-D-galactose (R00955, EC 2.7.7.12). Catalysed by UDPglucose--hexose-1-phosphate uridylyltransferase: Cabther_B0105.

UDP-Glc biosynthesis, Glc => UDP-Glc (module M00549, partly present)
Step 1: alpha-D-Glucose => alpha-D-Glucose 6-phosphate. ATP + alpha-D-Glucose <=> ADP + alpha-D-Glucose 6-phosphate (R01786, EC 2.7.1.2). Catalysed by glucokinase: Cabther_A1232. Alternatively: Polyphosphate + alpha-D-Glucose <=> Polyphosphate + alpha-D-Glucose 6-phosphate (R02189, EC 2.7.1.63). Catalysed by polyphosphate glucokinase: Cabther_A1233.
Step 2: alpha-D-Glucose 6-phosphate <=> D-Glucose 1-phosphate. Reaction R00959. No gene is listed for this step.
Step 3: D-Glucose 1-phosphate <=> UDP-glucose. UTP + D-Glucose 1-phosphate <=> Diphosphate + UDP-glucose (R00289, EC 2.7.7.9). Catalysed by UTP--glucose-1-phosphate uridylyltransferase: Cabther_A0873.

UDP-Xyl/L-Ara biosynthesis, UDP-Glc => UDP-Xyl => UDP-L-Ala (module M00997, partly present)
Step 1: UDP-glucose => UDP-glucuronate. UDP-glucose + H2O + 2 NAD+ <=> UDP-glucuronate + 2 NADH + 2 H+ (R00286, EC 1.1.1.22). Catalysed by UDPglucose 6-dehydrogenase: Cabther_A1742.
Step 2: UDP-glucuronate => UDP-D-xylose. UDP-glucuronate <=> UDP-D-xylose + CO2 (R01384, EC 4.1.1.35). Catalysed by UDP-glucuronate decarboxylase: Cabther_A0395.
Step 3: UDP-D-xylose <=> UDP-L-arabinose. Reaction R01473. No gene is listed for this step.

Further reactions
  N-Acetylmuramate => N-Acetylmuramic acid alpha-1-phosphate. N-Acetylmuramate + ATP <=> N-Acetylmuramic acid alpha-1-phosphate + ADP (R11024, EC 2.7.1.221). Catalysed by N-acetylmuramate 1-kinase: Cabther_A2182.
  UDP-glucose <=> UDP-alpha-D-galactose (R00291, EC 5.1.3.2). Catalysed by UDP-glucose 4-epimerase: Cabther_B0778, Cabther_A1147, Cabther_B0224, Cabther_B0337, Cabther_A0767.
  UDP-N-acetyl-alpha-D-glucosamine <=> UDP-N-acetyl-D-mannosamine (R00420, EC 5.1.3.14). Catalysed by UDP-N-acetylglucosamine 2-epimerase (non-hydrolysing): Cabther_A2121.
  N-Acetyl-D-glucosamine => N-Acetyl-alpha-D-glucosamine 1-phosphate. N-Acetyl-D-glucosamine + ATP <=> N-Acetyl-alpha-D-glucosamine 1-phosphate + ADP (R08968, EC 2.7.1.162, 2.7.1.-). Catalysed by N-acetylmuramate 1-kinase: Cabther_A2182.
  Chitobiose => N-Acetyl-D-glucosamine. Chitobiose + H2O <=> 2 N-Acetyl-D-glucosamine (R00022, EC 3.2.1.52). Catalysed by beta-N-acetylhexosaminidase: Cabther_A1540.
  alpha-D-Glucose 6-phosphate <=> beta-D-Fructose 6-phosphate (R02740, EC 5.3.1.9). Catalysed by transaldolase / glucose-6-phosphate isomerase: Cabther_A1295.
  alpha-D-Glucose 6-phosphate <=> D-Fructose 6-phosphate (R13199, EC 5.3.1.9). Catalysed by transaldolase / glucose-6-phosphate isomerase: Cabther_A1295.
  D-Glucose 1-phosphate <=> ADP-glucose. ATP + D-Glucose 1-phosphate <=> Diphosphate + ADP-glucose (R00948, EC 2.7.7.27). Catalysed by glucose-1-phosphate adenylyltransferase: Cabther_A1427.
  D-Glucose 1-phosphate <=> CDP-glucose. CTP + D-Glucose 1-phosphate <=> Diphosphate + CDP-glucose (R00956, EC 2.7.7.33). Catalysed by glucose-1-phosphate cytidylyltransferase: Cabther_B0775.
  D-Mannose => D-Mannose 6-phosphate. Protein N(pi)-phospho-L-histidine + D-Mannose <=> Protein histidine + D-Mannose 6-phosphate (R02630, EC 2.7.1.191). Catalysed by mannose PTS system EIIA component: Cabther_A0180.
  GDP-L-fucose <=> GDP-4-dehydro-6-deoxy-D-mannose. GDP-L-fucose + NADP+ <=> GDP-4-dehydro-6-deoxy-D-mannose + NADPH + H+ (R05692, EC 1.1.1.271). Catalysed by GDP-L-fucose synthase: Cabther_A2235.

Other genes on the map
  Cabther_B0210: nucleotide sugar dehydrogenase [K13015; EC 1.1.1.136]
  Cabther_A1036: N-acetylglucosamine-1-phosphate uridyltransferase (contains nucleotidyltransferase and I-patch acetyltransferase domains) [K13018; EC 2.3.1.201]
  Cabther_A2234: GDP-mannose 4,6-dehydratase [K01711; EC 4.2.1.47]
  Cabther_B0776: Nucleoside-diphosphate-sugar epimerase [K01709; EC 4.2.1.45]
  Cabther_B0600: Nucleoside-diphosphate-sugar epimerase [K12454; EC 5.1.3.10]
  Cabther_B0601: Nucleoside-diphosphate-sugar epimerase [K12454; EC 5.1.3.10]
  Cabther_A1238: Nucleoside-diphosphate-sugar epimerase [K12454; EC 5.1.3.10]

Modules complete in this genome
  UDP-Gal biosynthesis, Gal => UDP-Gal (M00554)
  UDP-GlcNAc biosynthesis, prokaryotes, Fru-6P => UDP-GlcNAc (M00909)
  UDP-MurNAc biosynthesis, Fru-6P => UDP-MurNAc (M00995)
  GDP-Man biosynthesis, Fru-6P => GDP-Man (M01000)
